# Glycine, serine and threonine metabolism - Candidatus Protofrankia datiscae
KEGG pathway fsy00260
Organism: Candidatus Protofrankia datiscae (Prokaryotes > Bacteria > Actinomycetota > Protofrankia)
Genes are placed on KEGG's reference pathway by orthology. The organism may not use every step.
Class: Metabolism > Amino acid metabolism

Threonine biosynthesis, aspartate => homoserine => threonine (module M00018, complete in this genome):
(1) L-Aspartate => 4-Phospho-L-aspartate. ATP + L-Aspartate <=> ADP + 4-Phospho-L-aspartate (R00480, EC 2.7.2.4). Catalysed by aspartate kinase: FsymDg_0585.
(2) 4-Phospho-L-aspartate => L-Aspartate 4-semialdehyde. L-Aspartate 4-semialdehyde + Orthophosphate + NADP+ <=> 4-Phospho-L-aspartate + NADPH + H+ (R02291, EC 1.2.1.11). Catalysed by aspartate-semialdehyde dehydrogenase: FsymDg_0584.
(3) L-Aspartate 4-semialdehyde <=> L-Homoserine. L-Homoserine + NAD+ <=> L-Aspartate 4-semialdehyde + NADH + H+ (R01773, EC 1.1.1.3). Catalysed by homoserine dehydrogenase: FsymDg_3861. Alternatively: L-Homoserine + NADP+ <=> L-Aspartate 4-semialdehyde + NADPH + H+ (R01775, EC 1.1.1.3). Catalysed by homoserine dehydrogenase: FsymDg_3861.
(4) L-Homoserine => O-Phospho-L-homoserine. ATP + L-Homoserine <=> ADP + O-Phospho-L-homoserine (R01771, EC 2.7.1.39). Catalysed by homoserine kinase: FsymDg_3859.
(5) O-Phospho-L-homoserine => L-Threonine. O-Phospho-L-homoserine + H2O <=> L-Threonine + Orthophosphate (R01466, EC 4.2.3.1). Catalysed by threonine synthase: FsymDg_3860, FsymDg_4437.

Glycine cleavage system (module M00621, complete in this genome):
(1) Glycine + Lipoylprotein <=> [Protein]-S8-aminomethyldihydrolipoyllysine + CO2 (R03425, EC 1.4.4.2). Catalysed by glycine cleavage system P protein (glycine dehydrogenase): FsymDg_0696.
(2) [Protein]-S8-aminomethyldihydrolipoyllysine + Tetrahydrofolate <=> Dihydrolipoylprotein + 5,10-Methylenetetrahydrofolate + Ammonia (R04125, EC 2.1.2.10). Catalysed by glycine cleavage system T protein (aminomethyltransferase): FsymDg_3216.
(3) Dihydrolipoylprotein => Lipoylprotein. Dihydrolipoylprotein + NAD+ <=> Lipoylprotein + NADH + H+ (R03815, EC 1.8.1.4). Catalysed by dihydrolipoyl dehydrogenase: FsymDg_3218.
(4) From the substrate of step 2: Glycine + Tetrahydrofolate => Ammonia + 5,10-Methylenetetrahydrofolate. Glycine + Tetrahydrofolate + NAD+ <=> 5,10-Methylenetetrahydrofolate + Ammonia + CO2 + NADH + H+ (R01221, EC 1.4.1.27). Catalysed by glycine cleavage system P protein (glycine dehydrogenase): FsymDg_0696; dihydrolipoyl dehydrogenase: FsymDg_3218; glycine cleavage system T protein (aminomethyltransferase): FsymDg_3216; glycine cleavage system H protein: FsymDg_2175.

Serine biosynthesis, glycerate-3P => serine (module M00020, partly present):
(1) 3-Phospho-D-glycerate <=> 3-Phosphonooxypyruvate. 3-Phospho-D-glycerate + NAD+ <=> 3-Phosphonooxypyruvate + NADH + H+ (R01513, EC 1.1.1.95). Catalysed by D-3-phosphoglycerate dehydrogenase / 2-oxoglutarate reductase: FsymDg_3759.
(2) 3-Phosphonooxypyruvate <=> O-Phospho-L-serine. O-Phospho-L-serine + 2-Oxoglutarate <=> 3-Phosphonooxypyruvate + L-Glutamate (R04173, EC 2.6.1.52). Catalysed by phosphoserine aminotransferase: FsymDg_0252.
(3) O-Phospho-L-serine => L-Serine. Reaction R00582. No gene is listed for this step.

Further reactions:
* L-Aspartate 4-semialdehyde => L-2,4-Diaminobutanoate. L-Glutamate + L-Aspartate 4-semialdehyde <=> 2-Oxoglutarate + L-2,4-Diaminobutanoate (R06977, EC 2.6.1.76). Catalysed by diaminobutyrate-2-oxoglutarate transaminase: FsymDg_0712.
* Glycine <=> L-Serine. 5,10-Methylenetetrahydrofolate + Glycine + H2O <=> Tetrahydrofolate + L-Serine (R00945, EC 2.1.2.1). Catalysed by glycine hydroxymethyltransferase: FsymDg_3853.
* L-Serine => Pyruvate. L-Serine <=> Pyruvate + Ammonia (R00220, EC 4.3.1.19). Catalysed by threonine dehydratase: FsymDg_3899.
* L-Serine + L-Homocysteine => L-Cystathionine. L-Serine + L-Homocysteine <=> L-Cystathionine + H2O (R01290, EC 4.2.1.22). Catalysed by cystathionine beta-synthase: FsymDg_0714.
* Betaine aldehyde => Betaine. Betaine aldehyde + NAD+ + H2O <=> Betaine + NADH + 2 H+ (R02565, EC 1.2.1.8). Catalysed by betaine-aldehyde dehydrogenase: FsymDg_0956.
* Betaine aldehyde => Betaine. Betaine aldehyde + NADP+ + H2O <=> Betaine + NADPH + 2 H+ (R02566, EC 1.2.1.8). Catalysed by betaine-aldehyde dehydrogenase: FsymDg_0956.
* L-2,4-Diaminobutanoate => 1,3-Diaminopropane. L-2,4-Diaminobutanoate <=> 1,3-Diaminopropane + CO2 (R07650, EC 4.1.1.86). Catalysed by L-2,4-diaminobutyrate decarboxylase: FsymDg_4403.
* L-Threonine => 2-Oxobutanoate. L-Threonine <=> 2-Oxobutanoate + Ammonia (R00996, EC 4.3.1.19). Catalysed by threonine dehydratase: FsymDg_3899.
* L-Serine => L-Cysteine. L-Serine + Hydrogen sulfide <=> L-Cysteine + H2O (R00891, EC 4.2.1.22). Catalysed by cystathionine beta-synthase: FsymDg_0714.
* L-Serine => L-Tryptophan. L-Serine + Indoleglycerol phosphate <=> L-Tryptophan + D-Glyceraldehyde 3-phosphate + H2O (R02722, EC 4.2.1.20). Catalysed by tryptophan synthase alpha chain: FsymDg_2816; tryptophan synthase beta chain: FsymDg_2817.
* D-Glycerate => 2-Phospho-D-glycerate. D-Glycerate + ATP <=> 2-Phospho-D-glycerate + ADP (R08572, EC 2.7.1.165). Catalysed by glycerate 2-kinase: FsymDg_1430.
* 2-Phospho-D-glycerate <=> 3-Phospho-D-glycerate (R01518, EC 5.4.2.11). Catalysed by 2,3-bisphosphoglycerate-dependent phosphoglycerate mutase: FsymDg_4069.

Modules complete in this genome:
* Threonine biosynthesis, aspartate => homoserine => threonine (M00018)
* Glycine cleavage system (M00621)
